Organism: Roseibacterium elongatum DSM 19469 DFL-43, genome GCF_000590925.1 (Alphaproteobacteria); 1 of 1 orthologous groups of one pathway present.

- Eda, 2-keto-3-deoxy-6-phosphogluconate aldolase (COG0800; EC 4.1.2.14): ROSELON_RS02895 (WP_025310948.1, 210 aa), ROSELON_RS14295 (WP_025313016.1, 213 aa)

Pathway or system: Entner-Doudoroff pathway.
